Pyridoxine 5'-phosphate biosynthesis in Helicobacter muridarum

Class: Cofactor biosynthesis. Proteins placed by automatic annotation (unreviewed entries).

Sub-pathway: pyridoxine 5'-phosphate from D-erythrose 4-phosphate
Step 4 of 5: 4-hydroxythreonine-4-phosphate dehydrogenase (EC 1.1.1.262). Genes: pdxA (NCTC12714_01189, A0A377PVE2)
  4-(phosphooxy)-L-threonine + NAD(+) = 3-amino-2-oxopropyl phosphate + CO2 + NADH [RHEA:32275]
Step 5 of 5: pyridoxine 5'-phosphate synthase (EC 2.6.99.2). Genes: pdxJ (NCTC12714_01039, A0A099TYQ1)
  3-amino-2-oxopropyl phosphate + 1-deoxy-D-xylulose 5-phosphate = pyridoxine 5'-phosphate + phosphate + 2 H2O + H(+) [RHEA:15265]
